Organism: Punica granatum
Source: MapMan bin assignment (PLAZA 5.0)

Genes assigned to this bin (1):
- PGR102G3288

MapMan bin: Protein translocation > mitochondrion > inner mitochondrion membrane TIM22 insertion system > component Tim10
Identifier: 23.2.4.4
Parent bin: Protein translocation > mitochondrion > inner mitochondrion membrane TIM22 insertion system
